N-acetylneuraminate degradation in Ellagibacter isourolithinifaciens

Class: Amino-sugar metabolism. Proteins placed by automatic annotation (unreviewed entries).

Sub-pathway: D-fructose 6-phosphate from N-acetylneuraminate
Step 3 of 5: N-acylglucosamine-6-phosphate 2-epimerase (EC 5.1.3.9). Genes: F8C90_06725 (A0A6N6NN02)
  an N-acyl-D-glucosamine 6-phosphate = an N-acyl-D-mannosamine 6-phosphate [RHEA:23932]
Step 5 of 5: glucosamine-6-phosphate deaminase (EC 3.5.99.6). Genes: nagB (F8C90_06735, A0A6N6NR08)
  alpha-D-glucosamine 6-phosphate + H2O = beta-D-fructose 6-phosphate + NH4(+) [RHEA:12172]
